One subsystem of EMBL GEMs Pseudobacteroides cellulosolvens ATCC 35603 DSM 2933, a genome-scale metabolic model of Pseudobacteroides cellulosolvens ATCC 35603 DSM 2933: 3 reactions and 1 gene.
The model file names no subsystems; reactions are grouped by the subsystem or pathway that their identifiers have in BiGG, VMH, KEGG or MetaCyc, so a group may be only a fragment of its pathway.

- H2O + Mannotetraose → D-Mannose + Mannotriose (beta-1,4) in the cytosol. Mannase, encoded by WP_036947142.1.
- H2O + Mannotriose (beta-1,4) → D-Mannose + Mannobiose (beta-1,4) in the cytosol. Mannase, encoded by WP_036947142.1.
- H2O + Mannobiose (beta-1,4) → 2 D-Mannose in the cytosol. Mannase, encoded by WP_036947142.1.

Subsystem: Mannan Metabolism